RNA processing > pre-mRNA splicing > U2-type-intron-specific major spliceosome > U5 small nuclear ribonucleoprotein particle (snRNP) > protein factor (snRNP40/U5-40kDa)
Oryza brachyantha, MapMan bin assignment (PLAZA 5.0)

Identifier: 16.2.1.4.3
Parent bin: RNA processing > pre-mRNA splicing > U2-type-intron-specific major spliceosome > U5 small nuclear ribonucleoprotein particle (snRNP)

Genes assigned to this bin (1):
- OB06G30910
